Organism: Erigeron canadensis
Source: MapMan bin assignment (PLAZA 5.0)

Genes assigned to this bin (1):
- ECA240G4356

MapMan bin: Protein biosynthesis > ribosome biogenesis > rRNA biosynthesis > ITS2 rRNA removal > rRNA processing factor (APUM24)
Identifier: 17.1.1.9.3
Parent bin: Protein biosynthesis > ribosome biogenesis > rRNA biosynthesis > ITS2 rRNA removal
